Nucleotide metabolism

Organism: Oryza sativa aus subgroup
Source: Plant Reactome R-OKA-5655149; GO: nucleotide metabolic process (GO:0009117)

Inferred computationally, by protein orthology, from the curated rice pathway; names of forms and residue numbers follow that pathway's proteins.

Part of: Metabolism and regulation
Sub-pathways:
- PRPP biosynthesis I
- Ureide biosynthesis

Members (sub-pathways included) (7): Os02t0127700-01, Os02t0127700-02, Os02t0714600-02, Os03t0390700-01, Os03t0429800-02, Os06t0617800-01, Os06t0617800-02